One subsystem of EMBL GEMs Saccharomonospora marina XMU15, a genome-scale metabolic model of Saccharomonospora marina XMU15: 3 reactions and 5 genes.
The model file names no subsystems; reactions are grouped by the subsystem or pathway that their identifiers have in BiGG, VMH, KEGG or MetaCyc, so a group may be only a fragment of its pathway.

- L-Alanine + H2O + Nicotinamide adenine dinucleotide → H+ + Nicotinamide adenine dinucleotide - reduced + Ammonium + Pyruvate in the cytosol. L-alanine dehydrogenase (EC 1.4.1.1), encoded by WP_009155893.1.
- Glyceraldehyde 3-phosphate + L-Glutamine + Alpha-D-Ribose 5-phosphate → L-Glutamate + H+ + 3 H2O + Phosphate + Pyridoxal 5'-phosphate in the cytosol. Pyridoxal-5-phosphate synthase, encoded by WP_009155007.1 and WP_009155011.1.
- N2-Acetyl-L-ornithine + L-Glutamate ⇌ N-Acetyl-L-glutamate + Ornithine in the cytosol. Ornithine transacetylase (EC 2.3.1.35), encoded by WP_009155086.1 or WP_009156683.1.

Subsystem: Amino Acid Metabolism